Organism: Triticum dicoccoides
Source: MapMan bin assignment (PLAZA 5.0)

Subunit alpha (2):
TRIDC2AG000980 TRIDC2BG000840

Subunit beta (4):
TRIDC5AG004480, TRIDC5BG004800, TRIDC5BG058650, TRIDC5AG054750

MapMan bin: Lipid metabolism > fatty acid biosynthesis > acetyl-CoA generation > plastidial pyruvate dehydrogenase complex > E1 pyruvate dehydrogenase subcomplex
Identifier: 5.1.2.2.1
Parent bin: Lipid metabolism > fatty acid biosynthesis > acetyl-CoA generation > plastidial pyruvate dehydrogenase complex
Child terms with annotated genes: Lipid metabolism > fatty acid biosynthesis > acetyl-CoA generation > plastidial pyruvate dehydrogenase complex > E1 pyruvate dehydrogenase subcomplex > subunit alpha (2); Lipid metabolism > fatty acid biosynthesis > acetyl-CoA generation > plastidial pyruvate dehydrogenase complex > E1 pyruvate dehydrogenase subcomplex > subunit beta (4)
